Pathway: O-Antigen nucleotide sugar biosynthesis - Legionella cherrii
KEGG pathway lcj00541
Organism: Legionella cherrii (Prokaryotes > Bacteria > other Gammaproteobacteria > Legionella)
The steps and any description are KEGG's general ones. This genome's genes are matched to them by orthology.
Class: Metabolism > Glycan biosynthesis and metabolism

[UDP-GalNAcA biosynthesis, UDP-GlcNAc => UDP-GalNAcA (module M01036, partly present)]
1) UDP-N-acetyl-alpha-D-glucosamine => UDP-N-acetyl-2-amino-2-deoxy-D-glucuronate. UDP-N-acetyl-alpha-D-glucosamine + 2 NAD+ + H2O <=> UDP-N-acetyl-2-amino-2-deoxy-D-glucuronate + 2 NADH + 2 H+ (R00421, EC 1.1.1.136). Catalysed by UDP-N-acetyl-D-glucosamine/UDP-N-acetyl-D-galactosamine dehydrogenase: tuaD (NCTC11976_00857).
2) UDP-N-acetyl-2-amino-2-deoxy-D-glucuronate <=> UDP-N-acetyl-D-galactosaminuronic acid. Reaction R08706. No gene is listed for this step.
3) From the substrate of step 1: UDP-N-acetyl-alpha-D-glucosamine => UDP-N-acetyl-D-galactosamine. Reaction R00418. No gene is listed for this step.
4) UDP-N-acetyl-D-galactosamine => UDP-N-acetyl-D-galactosaminuronic acid. UDP-N-acetyl-D-galactosamine + 2 NAD+ + H2O <=> UDP-N-acetyl-D-galactosaminuronic acid + 2 NADH + 2 H+ (R06894, EC 1.1.1.-). Catalysed by UDP-N-acetyl-D-glucosamine/UDP-N-acetyl-D-galactosamine dehydrogenase: tuaD.

[Further reactions]
- CDP-4-dehydro-6-deoxy-D-glucose => CDP-4-dehydro-3,6-dideoxy-D-glucose. CDP-4-dehydro-3,6-dideoxy-D-glucose + NAD+ + H2O <=> CDP-4-dehydro-6-deoxy-D-glucose + NADH + H+ (R03391, EC 1.17.1.1). Catalysed by CDP-4-dehydro-6-deoxyglucose reductase, E3: ascD (NCTC11976_00743).
- CDP-4-dehydro-6-deoxy-D-glucose => CDP-4-dehydro-3,6-dideoxy-D-glucose. CDP-4-dehydro-3,6-dideoxy-D-glucose + NADP+ + H2O <=> CDP-4-dehydro-6-deoxy-D-glucose + NADPH + H+ (R03392, EC 1.17.1.1). Catalysed by CDP-4-dehydro-6-deoxyglucose reductase, E3: ascD.
- UDP-2-acetamido-2-deoxy-alpha-D-ribo-hex-3-uluronate => UDP-2-acetamido-3-amino-2,3-dideoxy-alpha-D-glucuronate. UDP-2-acetamido-2-deoxy-alpha-D-ribo-hex-3-uluronate + L-Glutamate <=> UDP-2-acetamido-3-amino-2,3-dideoxy-alpha-D-glucuronate + 2-Oxoglutarate (R10141, EC 2.6.1.98). Catalysed by UDP-2-acetamido-2-deoxy-ribo-hexuluronate aminotransferase: arnB (NCTC11976_02410).
- D-Mannose 1-phosphate <=> GDP-mannose. GTP + D-Mannose 1-phosphate <=> Diphosphate + GDP-mannose (R00885, EC 2.7.7.13). Catalysed by mannose-1-phosphate guanylyltransferase / mannose-6-phosphate isomerase: cpsB (NCTC11976_00825).
- D-Glucose 1-phosphate <=> UDP-glucose. UTP + D-Glucose 1-phosphate <=> Diphosphate + UDP-glucose (R00289, EC 2.7.7.9). Catalysed by UTP--glucose-1-phosphate uridylyltransferase: galU (NCTC11976_01682).
- N-Acetyl-alpha-D-glucosamine 1-phosphate => UDP-N-acetyl-alpha-D-glucosamine. UTP + N-Acetyl-alpha-D-glucosamine 1-phosphate <=> Diphosphate + UDP-N-acetyl-alpha-D-glucosamine (R00416, EC 2.7.7.23). Catalysed by bifunctional UDP-N-acetylglucosamine pyrophosphorylase / glucosamine-1-phosphate N-acetyltransferase: glmU (NCTC11976_00812).

[Other genes on the map]
- capI (NCTC11976_00856): protein capI [K08679; EC 5.1.3.6]

[Modules complete in this genome]
- CMP-KDO biosynthesis, ribulose-5P => CMP-KDO (M00063)
